RNA processing > RNA modification > thiolation > CTU1-URM1 pathway
Triticum aestivum, MapMan bin assignment (PLAZA 5.0)

Identifier: 16.5.5.1
Parent bin: RNA processing > RNA modification > thiolation
Child terms with annotated genes: RNA processing > RNA modification > thiolation > CTU1-URM1 pathway > mercaptopyruvate sulfurtransferase (MST/RDH) (9); RNA processing > RNA modification > thiolation > CTU1-URM1 pathway > sulfur carrier protein (URM1) (3); RNA processing > RNA modification > thiolation > CTU1-URM1 pathway > adenylyltransferase (CNX5) (3); RNA processing > RNA modification > thiolation > CTU1-URM1 pathway > CTU1-CTU2 tRNA thiouridylase complex (6)

RNA processing > RNA modification > thiolation > CTU1-URM1 pathway > mercaptopyruvate sulfurtransferase (MST/RDH) (9):
LOC123102260, LOC123110484, LOC123119443, LOC123132410, LOC123132412, LOC123136487, LOC123136488, LOC543057, TraesCS6D03G0285100

RNA processing > RNA modification > thiolation > CTU1-URM1 pathway > sulfur carrier protein (URM1) (3):
- LOC123119703 (ubiquitin-related modifier 1 homolog)
- LOC123102471 (ubiquitin-related modifier 1 homolog)
- LOC123093344 (ubiquitin-related modifier 1 homolog)

RNA processing > RNA modification > thiolation > CTU1-URM1 pathway > adenylyltransferase (CNX5) (3):
- LOC123162177 (adenylyltransferase and sulfurtransferase MOCS3-1)
- LOC123151932 (adenylyltransferase and sulfurtransferase MOCS3-1)
- LOC123167010 (adenylyltransferase and sulfurtransferase MOCS3-1)

RNA processing > RNA modification > thiolation > CTU1-URM1 pathway > CTU1-CTU2 tRNA thiouridylase complex (6):
- LOC123102386 (cytoplasmic tRNA 2-thiolation protein 2)
- LOC123119577 (cytoplasmic tRNA 2-thiolation protein 2)
- LOC123110563 (cytoplasmic tRNA 2-thiolation protein 2)
- LOC123124802 (cytoplasmic tRNA 2-thiolation protein 1)
- LOC123103746 (cytoplasmic tRNA 2-thiolation protein 1)
- LOC123116180 (cytoplasmic tRNA 2-thiolation protein 1)
